Pathway: Starch and sucrose metabolism - Nonomuraea gerenzanensis
KEGG pathway ngn00500
Organism: Nonomuraea gerenzanensis (Prokaryotes > Bacteria > Actinomycetota > Nonomuraea)
Genes are placed on KEGG's reference pathway by orthology. The organism may not use every step.
Only part of this genome's gene assignments is listed here.
Class: Metabolism > Carbohydrate metabolism

[Trehalose biosynthesis, D-glucose-1P => trehalose (module M00565, partly present)]
1) D-Glucose 1-phosphate => ADP-glucose. ATP + D-Glucose 1-phosphate <=> Diphosphate + ADP-glucose (R00948, EC 2.7.7.27). Catalysed by glucose-1-phosphate adenylyltransferase: glgC (LCN96_38370).
2) ADP-glucose => Amylose. Reaction R02421.
3) Amylose <=> Starch (R02110, EC 2.4.1.18). Catalysed by 1,4-alpha-glucan branching enzyme: glgB (LCN96_48330).
4) Starch => Maltodextrin. Starch + n H2O <=> (n+1) Maltodextrin (R11261, EC 3.2.1.68). Catalysed by isoamylase: glgX (LCN96_08715), glgX (LCN96_24125), glgX (LCN96_41020).
5) Maltodextrin <=> 1-alpha-D-[(1->4)-alpha-D-Glucosyl](n-1)-alpha-D-glucopyranoside (R01824, EC 5.4.99.15). Catalysed by (1->4)-alpha-D-glucan 1-alpha-D-glucosylmutase: treY (LCN96_08720).
6) 1-alpha-D-[(1->4)-alpha-D-Glucosyl](n-1)-alpha-D-glucopyranoside => alpha,alpha-Trehalose. 1-alpha-D-[(1->4)-alpha-D-Glucosyl](n-1)-alpha-D-glucopyranoside + H2O <=> alpha,alpha-Trehalose + Maltodextrin (R11256, EC 3.2.1.141). Catalysed by maltooligosyltrehalose trehalohydrolase: treZ (LCN96_08725).

[Glycogen degradation, glycogen => glucose-6P (module M00855, partly present)]
1) Starch => D-Glucose 1-phosphate. Starch + Orthophosphate <=> Amylose + D-Glucose 1-phosphate (R02111, EC 2.4.1.1). Catalysed by glycogen phosphorylase: glgP (LCN96_48300).
2) D-Glucose 1-phosphate <=> D-Glucose 6-phosphate (R08639, EC 5.4.2.2). Catalysed by phosphoglucomutase: pgm (LCN96_37050).

[Further reactions]
  D-Glucose 1-phosphate => UDP-glucose. UTP + D-Glucose 1-phosphate <=> Diphosphate + UDP-glucose (R00289, EC 2.7.7.9). Catalysed by UTP--glucose-1-phosphate uridylyltransferase: galU (LCN96_50980).
  D-Glucose => D-Glucose 6-phosphate. ATP + D-Glucose <=> ADP + D-Glucose 6-phosphate (R00299, EC 2.7.1.2). Catalysed by glucokinase: glk (LCN96_20595); glucokinase: LCN96_17740, LCN96_39625, LCN96_50230.
  alpha,alpha-Trehalose => D-Glucose. alpha,alpha-Trehalose + H2O <=> 2 D-Glucose (R00010, EC 3.2.1.28). Catalysed by alpha,alpha-trehalase: LCN96_51495.
  alpha,alpha'-Trehalose 6-phosphate => alpha,alpha-Trehalose. alpha,alpha'-Trehalose 6-phosphate + H2O <=> alpha,alpha-Trehalose + Orthophosphate (R02778, EC 3.1.3.12). Catalysed by trehalose 6-phosphate phosphatase: otsB (LCN96_17790), otsB (LCN96_52595).
  alpha,alpha-Trehalose => alpha,alpha'-Trehalose 6-phosphate. alpha,alpha-Trehalose + Protein N(pi)-phospho-L-histidine <=> alpha,alpha'-Trehalose 6-phosphate + Protein histidine (R02780, EC 2.7.1.201). Catalysed by sugar PTS system EIIA component: LCN96_06880.
  D-Glucose 1-phosphate + ADP-glucose => alpha-Maltose 1-phosphate. ADP-glucose + D-Glucose 1-phosphate <=> ADP + alpha-Maltose 1-phosphate (R11530, EC 2.4.1.342). Catalysed by alpha-maltose-1-phosphate synthase: glgA (LCN96_38365).
  Cellobiose => D-Glucose. Cellobiose + H2O <=> 2 D-Glucose (R00306, EC 3.2.1.21). Catalysed by beta-glucosidase: LCN96_17370, LCN96_42420; beta-glucosidase: LCN96_08525, LCN96_15845, LCN96_20255, LCN96_35645, LCN96_39655, LCN96_47405, LCN96_51685.
  6-Phospho-beta-D-glucosyl-(1,4)-D-glucose => D-Glucose 6-phosphate + D-Glucose. 6-Phospho-beta-D-glucosyl-(1,4)-D-glucose + H2O <=> D-Glucose + D-Glucose 6-phosphate (R00839, EC 3.2.1.86). Catalysed by 6-phospho-beta-glucosidase: LCN96_22270.
  Cellodextrin => Cellobiose + D-Glucose. Cellodextrin + (n-2) H2O <=> (n-2) D-Glucose + Cellobiose (R02887, EC 3.2.1.21). Catalysed by beta-glucosidase: LCN96_17370, LCN96_42420; beta-glucosidase: LCN96_08525, LCN96_15845, LCN96_20255, LCN96_35645, LCN96_39655, LCN96_47405, LCN96_51685.
  Starch <=> Dextrin + Maltose (R02112, EC 3.2.1.1). Catalysed by maltose alpha-D-glucosyltransferase / alpha-amylase: treS (LCN96_08805), treS (LCN96_48310).
  Maltose => D-Glucose. Maltose + H2O <=> 2 D-Glucose (R00028, EC 3.2.1.20). Catalysed by alpha-glucosidase: LCN96_08500, LCN96_20420.
  Maltose <=> alpha,alpha-Trehalose (R01557, EC 5.4.99.16). Catalysed by maltose alpha-D-glucosyltransferase / alpha-amylase: treS.
  Maltose => Maltose 6'-phosphate. Protein N(pi)-phospho-L-histidine + Maltose <=> Protein histidine + Maltose 6'-phosphate (R04111, EC 2.7.1.208). Catalysed by sugar PTS system EIIA component: LCN96_06880.
  Maltose => alpha-Maltose 1-phosphate. ATP + Maltose <=> ADP + alpha-Maltose 1-phosphate (R09945, EC 2.7.1.175). Catalysed by maltokinase: LCN96_48315.
  Maltodextrin => Maltose. Maltodextrin + H2O <=> Maltose (R11262, EC 3.2.1.1). Catalysed by maltose alpha-D-glucosyltransferase / alpha-amylase: treS.
  Sucrose => D-Glucose + D-Fructose. Sucrose + H2O <=> D-Fructose + D-Glucose (R00801, EC 3.2.1.20). Catalysed by alpha-glucosidase: LCN96_08500, LCN96_20420.
  D-Fructose => D-Fructose 6-phosphate. ATP + D-Fructose <=> ADP + D-Fructose 6-phosphate (R00760, EC 2.7.1.4). Catalysed by fructokinase: LCN96_21375.
  Sucrose => Levan + D-Glucose. D-Glucose + Levan <=> Sucrose + Levan (R05140, EC 2.4.1.10). Catalysed by levansucrase: LCN96_26345.
  beta-D-Glucoside => D-Glucose. beta-D-Glucoside + H2O <=> D-Glucose + ROH (R03527, EC 3.2.1.21). Catalysed by beta-glucosidase: LCN96_17370, LCN96_42420; beta-glucosidase: LCN96_08525, LCN96_15845, LCN96_20255, LCN96_35645, LCN96_39655, LCN96_47405, LCN96_51685.
